N(7)-methylguanine-tRNA biosynthesis in Vreelandella glaciei

Class: tRNA modification. Proteins placed by automatic annotation (unreviewed entries).

Member: tRNA (guanine(46)-N(7))-methyltransferase (EC 2.1.1.33). Genes: trmB (HZS80_02310, A0A7Z0LQ74)
  guanosine(46) in tRNA + S-adenosyl-L-methionine = N(7)-methylguanosine(46) in tRNA + S-adenosyl-L-homocysteine [RHEA:42708]
